Riboflavin biosynthesis in Gillisia limnaea DSM 15749

Class: Cofactor biosynthesis. Proteins placed by automatic annotation (unreviewed entries).

Sub-pathway: 2-hydroxy-3-oxobutyl phosphate from D-ribulose 5-phosphate
Step 1 of 1: 3,4-dihydroxy-2-butanone-4-phosphate synthase (EC 4.1.99.12). Genes: ribB (Gilli_3234, H2BUG3)
  D-ribulose 5-phosphate = (2S)-2-hydroxy-3-oxobutyl phosphate + formate + H(+) [RHEA:18457]

Sub-pathway: 5-amino-6-(D-ribitylamino)uracil from GTP
Step 2 of 4: diaminohydroxyphosphoribosylaminopyrimidine deaminase (EC 3.5.4.26); 5-amino-6-(5-phosphoribosylamino)uracil reductase (EC 1.1.1.193). Genes: Gilli_1273 (H2BWJ7)
  2,5-diamino-6-hydroxy-4-(5-phosphoribosylamino)-pyrimidine + H2O + H(+) = 5-amino-6-(5-phospho-D-ribosylamino)uracil + NH4(+) [RHEA:21868]
  5-amino-6-(5-phospho-D-ribitylamino)uracil + NADP(+) = 5-amino-6-(5-phospho-D-ribosylamino)uracil + NADPH + H(+) [RHEA:17845]

Sub-pathway: riboflavin from 2-hydroxy-3-oxobutyl phosphate and 5-amino-6-(D-ribitylamino)uracil
Step 1 of 2: 6,7-dimethyl-8-ribityllumazine synthase (EC 2.5.1.78). Genes: ribH (Gilli_0249, H2BR80)
  (2S)-2-hydroxy-3-oxobutyl phosphate + 5-amino-6-(D-ribitylamino)uracil = 6,7-dimethyl-8-(1-D-ribityl)lumazine + phosphate + 2 H2O + H(+) [RHEA:26152]
